A KEGG organism pathway
Organism: Paragemmobacter aquarius (Prokaryotes > Bacteria > Alphaproteobacteria > Paragemmobacter)
Projected from a reference pathway through KEGG orthologs, so not all of it need apply to this organism.

[Reaction sequence 1]
(1) L-Serine => O-Acetyl-L-serine. L-Serine + Acetyl-CoA <=> O-Acetyl-L-serine + CoA (R00586, EC 2.3.1.30). Catalysed by serine O-acetyltransferase: cysE (HYN69_10870).
(2) O-Acetyl-L-serine + Hydrogen sulfide => L-Cysteine. O-Acetyl-L-serine + Hydrogen sulfide <=> L-Cysteine + Acetate (R00897, EC 2.5.1.47). Catalysed by cysteine synthase: HYN69_06585.

[Reaction sequence 2 (genes listed for only part of it)]
(1) Sulfate <=> Adenylyl sulfate. ATP + Sulfate <=> Diphosphate + Adenylyl sulfate (R00529, EC 2.7.7.4). Catalysed by sulfate adenylyltransferase: HYN69_15840.
(2) Adenylyl sulfate => 3'-Phosphoadenylyl sulfate. Reaction R00509. No gene is listed for this step.
(3) 3'-Phosphoadenylyl sulfate => Sulfite. Thioredoxin + 3'-Phosphoadenylyl sulfate <=> Thioredoxin disulfide + Sulfite + Adenosine 3',5'-bisphosphate (R02021, EC 1.8.4.8). Catalysed by phosphoadenosine phosphosulfate reductase: HYN69_09575.
(4) Sulfite <=> Hydrogen sulfide. Hydrogen sulfide + 3 NADP+ + 3 H2O <=> Sulfite + 3 NADPH + 3 H+ (R00858, EC 1.8.1.2). Catalysed by sulfite reductase (NADPH) flavoprotein alpha-component: HYN69_10280; sulfite reductase (NADPH) hemoprotein beta-component: HYN69_09570.

[Reaction sequence 3 (genes listed for only part of it)]
(1) S,S-Dimethyl-beta-propiothetin => 3-(Methylthio)propanoate. Reaction R10333. No gene is listed for this step.
(2) 3-(Methylthio)propanoate => 3-(Methylthio)propanoyl-CoA. ATP + 3-(Methylthio)propanoate + CoA <=> AMP + Diphosphate + 3-(Methylthio)propanoyl-CoA (R10820, EC 6.2.1.44). Catalysed by 3-(methylthio)propionyl---CoA ligase: HYN69_12915.
(3) 3-(Methylthio)propanoyl-CoA => 3-(Methylthio)acryloyl-CoA. 3-(Methylthio)propanoyl-CoA + Acceptor <=> 3-(Methylthio)acryloyl-CoA + Reduced acceptor (R11130, EC 1.3.99.41). Catalysed by 3-(methylsulfanyl)propanoyl-CoA dehydrogenase: HYN69_15745.
(4) 3-(Methylthio)acryloyl-CoA => Methanethiol + Acetaldehyde. Reaction R10936. No gene is listed for this step.

[Further reactions]
* 3'-Phosphoadenylyl sulfate => Adenylyl sulfate. 3'-Phosphoadenylyl sulfate + H2O <=> Adenylyl sulfate + Orthophosphate (R00508, EC 3.1.3.7). Catalysed by 3'(2'), 5'-bisphosphate nucleotidase: cysQ (HYN69_16845).
* O-Succinyl-L-homoserine + Hydrogen sulfide => Succinate + L-Homocysteine. O-Succinyl-L-homoserine + Hydrogen sulfide <=> L-Homocysteine + Succinate (R01288, EC 2.5.1.-). Catalysed by O-succinylhomoserine sulfhydrylase: metZ (HYN69_11480).
* Sulfite => Sulfate. Sulfite + Quinone + H2O <=> Sulfate + Hydroquinone (R11487, EC 1.8.5.6). Catalysed by sulfite dehydrogenase (quinone) subunit SoeA: HYN69_11730; sulfite dehydrogenase (quinone) subunit SoeB: HYN69_11725; sulfite dehydrogenase (quinone) subunit SoeC: HYN69_11720.
* Thiosulfate => Sulfite. Thiosulfate + Cyanide ion <=> Sulfite + Thiocyanate (R01931, EC 2.8.1.1). Catalysed by thiosulfate/3-mercaptopyruvate sulfurtransferase: HYN69_01640.
* L-Homoserine => O-Succinyl-L-homoserine. Succinyl-CoA + L-Homoserine <=> CoA + O-Succinyl-L-homoserine (R01777, EC 2.3.1.46). Catalysed by homoserine O-acetyltransferase/O-succinyltransferase: HYN69_19040; homoserine O-succinyltransferase/O-acetyltransferase: HYN69_08555.

[Other genes on the map]
* HYN69_15400: sulfate transporter subunit [K23163]
* cysT (HYN69_15405): sulfate ABC transporter permease subunit CysT [K02046]
* cysW (HYN69_15410): sulfate ABC transporter permease subunit CysW [K02047]
* HYN69_15415: putative 2-aminoethylphosphonate ABC transporter ATP-binding protein [K02045; EC 7.3.2.3]
* tauA (HYN69_18525): taurine ABC transporter substrate-binding protein [K15551]
* HYN69_18515: taurine ABC transporter permease [K15552]
* HYN69_18520: nitrate ABC transporter ATP-binding protein [K10831; EC 7.6.2.7]

[Compounds on the reference map, across all species]
Acetate; Succinate; 3'-Phosphoadenylyl sulfate; Adenosine 3',5'-bisphosphate; Sulfate; L-Serine; Acetaldehyde; Sulfur; Sulfite; L-Cysteine; L-Homocysteine; Adenylyl sulfate; Taurine; L-Homoserine; Hydrogen sulfide; Thiosulfate; Methanethiol; Dimethyl sulfide; O-Acetyl-L-serine; O-Succinyl-L-homoserine; Trithionate; Tetrathionate; 2-(Methylthio)ethanesulfonate; S,S-Dimethyl-beta-propiothetin; 3-(Methylthio)propanoate; Dimethyl sulfone; Dimethyl sulfoxide; Methanesulfonic acid; Alkanesulfonate; S-Sulfanylglutathione; Polysulfide; 3-(Methylthio)propanoyl-CoA; 3-(Methylthio)acryloyl-CoA; Protein-trisulfide

The pathway described above: Sulfur metabolism - Paragemmobacter aquarius
KEGG pathway geh00920
Class: Metabolism > Energy metabolism

Sulfur is an essential element for life and the metabolism of organic sulfur compounds plays an important role in the global sulfur cycle. Sulfur occurs in various oxidation states ranging from +6 in sulfate to -2 in sulfide (H2S). Sulfate reduction can occur in both an energy consuming assimilatory pathway and an energy producing dissimilatory pathway. The assimilatory pathway, which is found in a wide range of organisms, produces reduced sulfur compounds for the biosynthesis of S-containing amino acids and does not lead to direct excretion of sulfide. In the dissimilatory pathway, which is restricted to obligatory anaerobic bacterial and archaeal lineages, sulfate (or sulfur) is the terminal electron acceptor of the respiratory chain producing large quantities of inorganic sulfide. Both pathways start from the activation of sulfate by reaction with ATP to form adenylyl sulfate (APS). In the assimilatory pathway APS is converted to 3'-phosphoadenylyl sulfate (PAPS) and then reduced to sulfite, and sulfite is further reduced to sulfide by the assimilatory sulfite reductase. In the dissimilatory pathway APS is directly reduced to sulfite, and sulfite is further reduced to sulfide by the dissimilatory sulfite reductase. The capacity for oxidation of sulfur is quite widespread among bacteria and archaea, comprising phototrophs and chemolithoautotrophs. The SOX (sulfur-oxidation) system is a well-known sulfur oxidation pathway and is found in both photosynthetic and non-photosynthetic sulfur-oxidizing bacteria. Green sulfur bacteria and purple sulfur bacteria carry out anoxygenic photosynthesis with reduced sulfur compounds such as sulfide and elemental sulfur, as well as thiosulfate (in some species with the SOX system), as the electron donor for photoautotrophic growth. In some chemolithoautotrophic sulfur oxidizers (such as Thiobacillus denitrificans), it has been suggested that dissimilatory sulfur reduction enzymes operate in the reverse direction, forming a sulfur oxidation pathway from sulfite to APS and then to sulfate.

[Modules complete in this genome]
* Cysteine biosynthesis, serine => cysteine (M00021)

[Related pathways]
* Glycine, serine and threonine metabolism; Cysteine and methionine metabolism; Methane metabolism
